EMBL GEMs Nocardiopsis flavescens CGMCC 4 5723: Fatty Acid Metabolism
Organism: Nocardiopsis flavescens CGMCC 4 5723
10 reactions and 5 genes.
The model file names no subsystems; reactions are grouped by the subsystem or pathway that their identifiers have in BiGG, VMH, KEGG or MetaCyc, so a group may be only a fragment of its pathway.

- ATP + 9 Coenzyme A + 7 Flavin adenine dinucleotide oxidized + 8 H2O + 8 Nicotinamide adenine dinucleotide + Octadecenoate (n-C18:1) -> 9 Acetyl-CoA + AMP + 7 Flavin adenine dinucleotide reduced + 8 H+ + 8 Nicotinamide adenine dinucleotide - reduced + Diphosphate in the cytosol. FAO10, encoded by WP_073379667.1 and WP_073379677.1 and WP_073380848.1 and WP_073380849.1.
- ATP + 8 Coenzyme A + 6 Flavin adenine dinucleotide oxidized + 7 H2O + Hexadecenoate (n-C16:1) + 7 Nicotinamide adenine dinucleotide -> 8 Acetyl-CoA + AMP + 6 Flavin adenine dinucleotide reduced + 7 H+ + 7 Nicotinamide adenine dinucleotide - reduced + Diphosphate in the cytosol. FAO11, encoded by WP_073379667.1 and WP_073379677.1 and WP_073380848.1 and WP_073380849.1.
- Dodecanoate (n-C12:0) + 3 H+ + Malonyl-CoA + 2 Nicotinamide adenine dinucleotide phosphate - reduced -> CO2 + Coenzyme A + H2O + 2 Nicotinamide adenine dinucleotide phosphate + Tetradecanoate (n-C14:0) in the cytosol. Fatty acid synthase  n C140 (EC 2.3.1.85), encoded by WP_073381120.1.
- ATP + 7 Coenzyme A + 6 Flavin adenine dinucleotide oxidized + 6 H2O + 6 Nicotinamide adenine dinucleotide + Tetradecanoate (n-C14:0) -> 7 Acetyl-CoA + AMP + 6 Flavin adenine dinucleotide reduced + 6 H+ + 6 Nicotinamide adenine dinucleotide - reduced + Diphosphate in the cytosol. Fatty acid oxidation (tetradecanoate), encoded by WP_073379667.1 and WP_073379677.1 and WP_073380848.1 and WP_073380849.1.
- H2O + Phosphatidyl 1D myo inositol -> 1,2-Diacyl-sn-glycerol (dihexadecanoyl, n-C16:0) + H+ + 1D-myo-Inositol 1-phosphate in the cytosol. PLCD, no gene assigned.
- H2O + Phosphatidylethanolamine (dihexadecanoyl, n-C16:0) -> 2-Acyl-sn-glycero-3-phosphoethanolamine (n-C16:0) + H+ + Hexadecanoate (n-C16:0) in the cytosol. PLIPA1E160 (EC 3.1.1.32), no gene assigned.
- ATP + 8 Coenzyme A + 7 Flavin adenine dinucleotide oxidized + 7 H2O + Hexadecanoate (n-C16:0) + 7 Nicotinamide adenine dinucleotide -> 8 Acetyl-CoA + AMP + 7 Flavin adenine dinucleotide reduced + 7 H+ + 7 Nicotinamide adenine dinucleotide - reduced + Diphosphate in the cytosol. Fatty acid oxidation (n-C16:0), encoded by WP_073379667.1 and WP_073379677.1 and WP_073380848.1 and WP_073380849.1.
- H2O + Phosphatidylethanolamine (dioctadecanoyl, n-C18:0) -> 2-Acyl-sn-glycero-3-phosphoethanolamine (n-C18:0) + H+ + Octadecanoate (n-C18:0) in the cytosol. PLIPA1E180 (EC 3.1.1.32), no gene assigned.
- ATP + 9 Coenzyme A + 8 Flavin adenine dinucleotide oxidized + 8 H2O + 8 Nicotinamide adenine dinucleotide + Octadecanoate (n-C18:0) -> 9 Acetyl-CoA + AMP + 8 Flavin adenine dinucleotide reduced + 8 H+ + 8 Nicotinamide adenine dinucleotide - reduced + Diphosphate in the cytosol. Fatty acid oxidation (octadecanoate), encoded by WP_073379667.1 and WP_073379677.1 and WP_073380848.1 and WP_073380849.1.
- 3 H+ + Malonyl-CoA + 2 Nicotinamide adenine dinucleotide phosphate - reduced + Octadecanoate (n-C18:0) -> CO2 + Coenzyme A + H2O + 2 Nicotinamide adenine dinucleotide phosphate + Arachidic acid in the cytosol. FAS200, no gene assigned.

Genes: WP_073379667.1, WP_073379677.1, WP_073380848.1, WP_073380849.1, WP_073381120.1